Organism: Pisum sativum
Source: MapMan bin assignment (PLAZA 5.0)

Genes assigned to this bin (2):
- Psat3g118920
- Psat5g101120

MapMan bin: Protein biosynthesis > organelle machinery > translation elongation > elongation factor (EF-P)
Identifier: 17.7.4.4
Parent bin: Protein biosynthesis > organelle machinery > translation elongation
